Pantothenate and CoA biosynthesis - Renibacterium salmoninarum
KEGG pathway rsa00770
Organism: Renibacterium salmoninarum (Prokaryotes > Bacteria > Actinomycetota > Renibacterium)
Projected from a reference pathway through KEGG orthologs, so not all of it need apply to this organism.
Class: Metabolism > Metabolism of cofactors and vitamins

## Coenzyme A biosynthesis, pantothenate => CoA (module M00120, complete in this genome)
1) Pantothenate => D-4'-Phosphopantothenate. ATP + Pantothenate <=> ADP + D-4'-Phosphopantothenate (R03018, EC 2.7.1.33). Catalysed by type I pantothenate kinase: RSal33209_1732.
2) D-4'-Phosphopantothenate => (R)-4'-Phosphopantothenoyl-L-cysteine. CTP + D-4'-Phosphopantothenate + L-Cysteine <=> CMP + Diphosphate + (R)-4'-Phosphopantothenoyl-L-cysteine (R04231, EC 6.3.2.5). Catalysed by phosphopantothenoylcysteine decarboxylase / phosphopantothenate---cysteine ligase: RSal33209_1957.
3) (R)-4'-Phosphopantothenoyl-L-cysteine => Pantetheine 4'-phosphate. (R)-4'-Phosphopantothenoyl-L-cysteine <=> Pantetheine 4'-phosphate + CO2 (R03269, EC 4.1.1.36). Catalysed by phosphopantothenoylcysteine decarboxylase / phosphopantothenate---cysteine ligase: RSal33209_1957.
4) Pantetheine 4'-phosphate <=> Dephospho-CoA. ATP + Pantetheine 4'-phosphate <=> Diphosphate + Dephospho-CoA (R03035, EC 2.7.7.3). Catalysed by pantetheine-phosphate adenylyltransferase: RSal33209_1778.
5) Dephospho-CoA => CoA. ATP + Dephospho-CoA <=> ADP + CoA (R00130, EC 2.7.1.24). Catalysed by dephospho-CoA kinase: grpB (RSal33209_2296).

## Pantothenate biosynthesis, valine/L-aspartate => pantothenate (module M00119, partly present)
1) L-Valine <=> 3-Methyl-2-oxobutanoic acid. L-Valine + 2-Oxoglutarate <=> 3-Methyl-2-oxobutanoic acid + L-Glutamate (R01214, EC 2.6.1.42). Catalysed by branched-chain amino acid aminotransferase: RSal33209_1061.
2) 3-Methyl-2-oxobutanoic acid => 2-Dehydropantoate. 5,10-Methylenetetrahydrofolate + 3-Methyl-2-oxobutanoic acid + H2O <=> Tetrahydrofolate + 2-Dehydropantoate (R01226, EC 2.1.2.11). Catalysed by 3-methyl-2-oxobutanoate hydroxymethyltransferase: RSal33209_2464.
3) 2-Dehydropantoate <=> (R)-Pantoate. Reaction R02472. No gene is listed for this step.
4) New starting compound: L-Aspartate => beta-Alanine. L-Aspartate <=> beta-Alanine + CO2 (R00489, EC 4.1.1.11). Catalysed by aspartate 1-decarboxylase: RSal33209_2226.
5) (R)-Pantoate + beta-Alanine => Pantothenate. ATP + (R)-Pantoate + beta-Alanine <=> AMP + Diphosphate + Pantothenate (R02473, EC 6.3.2.1). Catalysed by pantoate--beta-alanine ligase: RSal33209_3206.

## Further reactions
* 3-Aminopropanal => beta-Alanine. 3-Aminopropanal + NAD+ + H2O <=> beta-Alanine + NADH + H+ (R00904, EC 1.2.1.3). Catalysed by aldehyde dehydrogenase (NAD+): RSal33209_3450.
* CoA + Apo-[acyl-carrier protein] => Acyl-carrier protein + Adenosine 3',5'-bisphosphate. CoA + Apo-[acyl-carrier protein] <=> Adenosine 3',5'-bisphosphate + Acyl-carrier protein (R01625, EC 2.7.8.7). Catalysed by holo-[acyl-carrier protein] synthase: RSal33209_1728.
* Pyruvate => (S)-2-Acetolactate. (S)-2-Acetolactate + CO2 <=> 2 Pyruvate (R00226, EC 2.2.1.6). Catalysed by acetolactate synthase I/II/III large subunit: RSal33209_0216, RSal33209_1043; acetolactate synthase I/III small subunit: RSal33209_1044.
* (S)-2-Acetolactate => (R)-2,3-Dihydroxy-3-methylbutanoate. (R)-2,3-Dihydroxy-3-methylbutanoate + NADP+ <=> (S)-2-Acetolactate + NADPH + H+ (R04439, EC 1.1.1.86). Catalysed by ketol-acid reductoisomerase: RSal33209_1045.
* (R)-2,3-Dihydroxy-3-methylbutanoate => 3-Methyl-2-oxobutanoic acid. (R)-2,3-Dihydroxy-3-methylbutanoate <=> 3-Methyl-2-oxobutanoic acid + H2O (R04441, EC 4.2.1.9). Catalysed by dihydroxy-acid dehydratase: RSal33209_1042.
* 3-Ureidopropionate => beta-Alanine. 3-Ureidopropionate + H2O <=> beta-Alanine + CO2 + Ammonia (R00905, EC 3.5.1.6). Catalysed by beta-ureidopropionase / N-carbamoyl-L-amino-acid hydrolase: RSal33209_1323.
* Pantetheine => Pantetheine 4'-phosphate. ATP + Pantetheine <=> ADP + Pantetheine 4'-phosphate (R02971, EC 2.7.1.33). Catalysed by type I pantothenate kinase: RSal33209_1732.
* N-((R)-Pantothenoyl)-L-cysteine => (R)-4'-Phosphopantothenoyl-L-cysteine. ATP + N-((R)-Pantothenoyl)-L-cysteine <=> ADP + (R)-4'-Phosphopantothenoyl-L-cysteine (R04391, EC 2.7.1.33). Catalysed by type I pantothenate kinase: RSal33209_1732.

## Modules complete in this genome
* Valine/isoleucine biosynthesis, pyruvate => valine / 2-oxobutanoate => isoleucine (M00019)
* Coenzyme A biosynthesis, pantothenate => CoA (M00120)
